Fatty acid biosynthesis - Legionella pneumophila Corby
KEGG pathway lpc00061
Organism: Legionella pneumophila Corby (Prokaryotes > Bacteria > other Gammaproteobacteria > Legionella)
Genes are placed on KEGG's reference pathway by orthology. The organism may not use every step.
Class: Metabolism > Lipid metabolism

[Fatty acid biosynthesis, elongation (module M00083, complete in this genome)]
1. Acetyl-[acyl-carrier protein] + Malonyl-[acyl-carrier protein] => Acetoacetyl-[acp]. Acetyl-[acyl-carrier protein] + Malonyl-[acyl-carrier protein] <=> Acetoacetyl-[acp] + CO2 + Acyl-carrier protein (R04355, EC 2.3.1.179, 2.3.1.41). Catalysed by 3-oxoacyl-[acyl-carrier-protein] synthase I: fabFn (LPC_2982), fabFc (LPC_2983); 3-oxoacyl-[acyl-carrier-protein] synthase II: fabF (LPC_0121), fabF (LPC_0813), LPC_1412.
2. Acetoacetyl-[acp] <=> (3R)-3-Hydroxybutanoyl-[acyl-carrier protein]. (3R)-3-Hydroxybutanoyl-[acyl-carrier protein] + NADP+ <=> Acetoacetyl-[acp] + NADPH + H+ (R04533, EC 1.1.1.100). Catalysed by 3-oxoacyl-[acyl-carrier protein] reductase: LPC_0811, fabG (LPC_1699).
3. (3R)-3-Hydroxybutanoyl-[acyl-carrier protein] <=> But-2-enoyl-[acyl-carrier protein]. (3R)-3-Hydroxybutanoyl-[acyl-carrier protein] <=> But-2-enoyl-[acyl-carrier protein] + H2O (R04428, EC 4.2.1.59). Catalysed by 3-hydroxyacyl-[acyl-carrier-protein] dehydratase: LPC_2836.
4. But-2-enoyl-[acyl-carrier protein] <=> Butyryl-[acp]. Butyryl-[acp] + NAD+ <=> But-2-enoyl-[acyl-carrier protein] + NADH + H+ (R04429, EC 1.3.1.9). Catalysed by enoyl-[acyl-carrier protein] reductase I: fabI (LPC_1299). Alternatively: Butyryl-[acp] + NADP+ <=> But-2-enoyl-[acyl-carrier protein] + NADPH + H+ (R04430, EC 1.3.1.10). Catalysed by enoyl-[acyl-carrier protein] reductase I: fabI.
5. Butyryl-[acp] + Malonyl-[acyl-carrier protein] => 3-Oxohexanoyl-[acp]. Butyryl-[acp] + Malonyl-[acyl-carrier protein] <=> 3-Oxohexanoyl-[acp] + CO2 + Acyl-carrier protein (R04952, EC 2.3.1.179, 2.3.1.41). Catalysed by 3-oxoacyl-[acyl-carrier-protein] synthase I: fabFn, fabFc; 3-oxoacyl-[acyl-carrier-protein] synthase II: fabF, LPC_1412.
6. 3-Oxohexanoyl-[acp] <=> (3R)-3-Hydroxyhexanoyl-[acyl-carrier protein]. (3R)-3-Hydroxyhexanoyl-[acyl-carrier protein] + NADP+ <=> 3-Oxohexanoyl-[acp] + NADPH + H+ (R04953, EC 1.1.1.100). Catalysed by 3-oxoacyl-[acyl-carrier protein] reductase: LPC_0811, fabG.
7. (3R)-3-Hydroxyhexanoyl-[acyl-carrier protein] <=> trans-Hex-2-enoyl-[acp]. (3R)-3-Hydroxyhexanoyl-[acyl-carrier protein] <=> trans-Hex-2-enoyl-[acp] + H2O (R04954, EC 4.2.1.59). Catalysed by 3-hydroxyacyl-[acyl-carrier-protein] dehydratase: LPC_2836.
8. trans-Hex-2-enoyl-[acp] <=> Hexanoyl-[acp]. Hexanoyl-[acp] + NAD+ <=> trans-Hex-2-enoyl-[acp] + NADH + H+ (R04955, EC 1.3.1.9). Catalysed by enoyl-[acyl-carrier protein] reductase I: fabI. Alternatively: Hexanoyl-[acp] + NADP+ <=> trans-Hex-2-enoyl-[acp] + NADPH + H+ (R04956, EC 1.3.1.10). Catalysed by enoyl-[acyl-carrier protein] reductase I: fabI.
9. Hexanoyl-[acp] + Malonyl-[acyl-carrier protein] => 3-Oxooctanoyl-[acp]. Hexanoyl-[acp] + Malonyl-[acyl-carrier protein] <=> 3-Oxooctanoyl-[acp] + CO2 + Acyl-carrier protein (R04957, EC 2.3.1.179, 2.3.1.41). Catalysed by 3-oxoacyl-[acyl-carrier-protein] synthase I: fabFn, fabFc; 3-oxoacyl-[acyl-carrier-protein] synthase II: fabF, LPC_1412.
10. 3-Oxooctanoyl-[acp] <=> (3R)-3-Hydroxyoctanoyl-[acyl-carrier protein]. (3R)-3-Hydroxyoctanoyl-[acyl-carrier protein] + NADP+ <=> 3-Oxooctanoyl-[acp] + NADPH + H+ (R04536, EC 1.1.1.100). Catalysed by 3-oxoacyl-[acyl-carrier protein] reductase: LPC_0811, fabG.
11. (3R)-3-Hydroxyoctanoyl-[acyl-carrier protein] <=> trans-Oct-2-enoyl-[acp]. (3R)-3-Hydroxyoctanoyl-[acyl-carrier protein] <=> trans-Oct-2-enoyl-[acp] + H2O (R04537, EC 4.2.1.59). Catalysed by 3-hydroxyacyl-[acyl-carrier-protein] dehydratase: LPC_2836.
12. trans-Oct-2-enoyl-[acp] <=> Octanoyl-[acp]. Octanoyl-[acp] + NAD+ <=> trans-Oct-2-enoyl-[acp] + NADH + H+ (R04958, EC 1.3.1.9). Catalysed by enoyl-[acyl-carrier protein] reductase I: fabI. Alternatively: Octanoyl-[acp] + NADP+ <=> trans-Oct-2-enoyl-[acp] + NADPH + H+ (R04959, EC 1.3.1.10). Catalysed by enoyl-[acyl-carrier protein] reductase I: fabI.
13. Octanoyl-[acp] + Malonyl-[acyl-carrier protein] => 3-Oxodecanoyl-[acp]. Octanoyl-[acp] + Malonyl-[acyl-carrier protein] <=> 3-Oxodecanoyl-[acp] + CO2 + Acyl-carrier protein (R04960, EC 2.3.1.179, 2.3.1.41). Catalysed by 3-oxoacyl-[acyl-carrier-protein] synthase I: fabFn, fabFc; 3-oxoacyl-[acyl-carrier-protein] synthase II: fabF, LPC_1412.
14. 3-Oxodecanoyl-[acp] <=> (3R)-3-Hydroxydecanoyl-[acyl-carrier protein]. (3R)-3-Hydroxydecanoyl-[acyl-carrier protein] + NADP+ <=> 3-Oxodecanoyl-[acp] + NADPH (R04534, EC 1.1.1.100). Catalysed by 3-oxoacyl-[acyl-carrier protein] reductase: LPC_0811, fabG.
15. (3R)-3-Hydroxydecanoyl-[acyl-carrier protein] <=> trans-Dec-2-enoyl-[acp]. (3R)-3-Hydroxydecanoyl-[acyl-carrier protein] <=> trans-Dec-2-enoyl-[acp] + H2O (R04535, EC 4.2.1.59). Catalysed by 3-hydroxyacyl-[acyl-carrier-protein] dehydratase: LPC_2836.
16. trans-Dec-2-enoyl-[acp] <=> Decanoyl-[acp]. Decanoyl-[acp] + NAD+ <=> trans-Dec-2-enoyl-[acp] + NADH + H+ (R04961, EC 1.3.1.9). Catalysed by enoyl-[acyl-carrier protein] reductase I: fabI. Alternatively: Decanoyl-[acp] + NADP+ <=> trans-Dec-2-enoyl-[acp] + NADPH + H+ (R04962, EC 1.3.1.10). Catalysed by enoyl-[acyl-carrier protein] reductase I: fabI.
17. Decanoyl-[acp] + Malonyl-[acyl-carrier protein] => 3-Oxododecanoyl-[acp]. Decanoyl-[acp] + Malonyl-[acyl-carrier protein] <=> 3-Oxododecanoyl-[acp] + CO2 + Acyl-carrier protein (R04963, EC 2.3.1.179, 2.3.1.41). Catalysed by 3-oxoacyl-[acyl-carrier-protein] synthase I: fabFn, fabFc; 3-oxoacyl-[acyl-carrier-protein] synthase II: fabF, LPC_1412.
18. 3-Oxododecanoyl-[acp] <=> (3R)-3-Hydroxydodecanoyl-[acyl-carrier protein]. (3R)-3-Hydroxydodecanoyl-[acyl-carrier protein] + NADP+ <=> 3-Oxododecanoyl-[acp] + NADPH + H+ (R04964, EC 1.1.1.100). Catalysed by 3-oxoacyl-[acyl-carrier protein] reductase: LPC_0811, fabG.
19. (3R)-3-Hydroxydodecanoyl-[acyl-carrier protein] <=> trans-Dodec-2-enoyl-[acp]. (3R)-3-Hydroxydodecanoyl-[acyl-carrier protein] <=> trans-Dodec-2-enoyl-[acp] + H2O (R04965, EC 4.2.1.59). Catalysed by 3-hydroxyacyl-[acyl-carrier-protein] dehydratase: LPC_2836.
20. trans-Dodec-2-enoyl-[acp] <=> Dodecanoyl-[acyl-carrier protein]. Dodecanoyl-[acyl-carrier protein] + NAD+ <=> trans-Dodec-2-enoyl-[acp] + NADH + H+ (R04724, EC 1.3.1.9). Catalysed by enoyl-[acyl-carrier protein] reductase I: fabI. Alternatively: Dodecanoyl-[acyl-carrier protein] + NADP+ <=> trans-Dodec-2-enoyl-[acp] + NADPH + H+ (R04725, EC 1.3.1.10). Catalysed by enoyl-[acyl-carrier protein] reductase I: fabI.
21. Dodecanoyl-[acyl-carrier protein] + Malonyl-[acyl-carrier protein] => 3-Oxotetradecanoyl-[acp]. Dodecanoyl-[acyl-carrier protein] + Malonyl-[acyl-carrier protein] <=> 3-Oxotetradecanoyl-[acp] + CO2 + Acyl-carrier protein (R04726, EC 2.3.1.179, 2.3.1.41). Catalysed by 3-oxoacyl-[acyl-carrier-protein] synthase I: fabFn, fabFc; 3-oxoacyl-[acyl-carrier-protein] synthase II: fabF, LPC_1412.
22. 3-Oxotetradecanoyl-[acp] <=> (3R)-3-Hydroxytetradecanoyl-[acyl-carrier protein]. (3R)-3-Hydroxytetradecanoyl-[acyl-carrier protein] + NADP+ <=> 3-Oxotetradecanoyl-[acp] + NADPH + H+ (R04566, EC 1.1.1.100). Catalysed by 3-oxoacyl-[acyl-carrier protein] reductase: LPC_0811, fabG.
23. (3R)-3-Hydroxytetradecanoyl-[acyl-carrier protein] <=> trans-Tetradec-2-enoyl-[acp]. (3R)-3-Hydroxytetradecanoyl-[acyl-carrier protein] <=> trans-Tetradec-2-enoyl-[acp] + H2O (R04568, EC 4.2.1.59). Catalysed by 3-hydroxyacyl-[acyl-carrier-protein] dehydratase: LPC_2836.
24. trans-Tetradec-2-enoyl-[acp] <=> Tetradecanoyl-[acp]. Tetradecanoyl-[acp] + NAD+ <=> trans-Tetradec-2-enoyl-[acp] + NADH + H+ (R04966, EC 1.3.1.9). Catalysed by enoyl-[acyl-carrier protein] reductase I: fabI. Alternatively: Tetradecanoyl-[acp] + NADP+ <=> trans-Tetradec-2-enoyl-[acp] + NADPH + H+ (R04967, EC 1.3.1.10). Catalysed by enoyl-[acyl-carrier protein] reductase I: fabI.
25. Tetradecanoyl-[acp] + Malonyl-[acyl-carrier protein] => 3-Oxohexadecanoyl-[acp]. Tetradecanoyl-[acp] + Malonyl-[acyl-carrier protein] <=> 3-Oxohexadecanoyl-[acp] + CO2 + Acyl-carrier protein (R04968, EC 2.3.1.179, 2.3.1.41). Catalysed by 3-oxoacyl-[acyl-carrier-protein] synthase I: fabFn, fabFc; 3-oxoacyl-[acyl-carrier-protein] synthase II: fabF, LPC_1412.
26. 3-Oxohexadecanoyl-[acp] <=> (3R)-3-Hydroxypalmitoyl-[acyl-carrier protein]. (3R)-3-Hydroxypalmitoyl-[acyl-carrier protein] + NADP+ <=> 3-Oxohexadecanoyl-[acp] + NADPH + H+ (R04543, EC 1.1.1.100). Catalysed by 3-oxoacyl-[acyl-carrier protein] reductase: LPC_0811, fabG.
27. (3R)-3-Hydroxypalmitoyl-[acyl-carrier protein] <=> trans-Hexadec-2-enoyl-[acp]. (3R)-3-Hydroxypalmitoyl-[acyl-carrier protein] <=> trans-Hexadec-2-enoyl-[acp] + H2O (R04544, EC 4.2.1.59). Catalysed by 3-hydroxyacyl-[acyl-carrier-protein] dehydratase: LPC_2836.
28. trans-Hexadec-2-enoyl-[acp] <=> Hexadecanoyl-[acp]. Hexadecanoyl-[acp] + NAD+ <=> trans-Hexadec-2-enoyl-[acp] + NADH + H+ (R04969, EC 1.3.1.9). Catalysed by enoyl-[acyl-carrier protein] reductase I: fabI. Alternatively: Hexadecanoyl-[acp] + NADP+ <=> trans-Hexadec-2-enoyl-[acp] + NADPH + H+ (R04970, EC 1.3.1.10). Catalysed by enoyl-[acyl-carrier protein] reductase I: fabI.

[Fatty acid biosynthesis, initiation (module M00082, complete in this genome)]
1. Acetyl-CoA <=> Malonyl-CoA. ATP + Acetyl-CoA + HCO3- <=> ADP + Orthophosphate + Malonyl-CoA (R00742, EC 6.4.1.2). Catalysed by acetyl-CoA carboxylase, biotin carboxylase subunit: accC (LPC_2881); acetyl-CoA carboxylase carboxyl transferase subunit alpha: accA (LPC_2507); acetyl-CoA carboxylase carboxyl transferase subunit beta: accD (LPC_0757); acetyl-CoA carboxylase biotin carboxyl carrier protein: accB (LPC_2880).
2. Malonyl-CoA => Malonyl-[acyl-carrier protein]. Malonyl-CoA + Acyl-carrier protein <=> CoA + Malonyl-[acyl-carrier protein] (R01626, EC 2.3.1.39). Catalysed by [acyl-carrier-protein] S-malonyltransferase: fabD (LPC_0810).
3. From the substrate of step 1: Acetyl-CoA => Acetyl-[acyl-carrier protein]. Reaction R01624. No gene is listed for this step.
4. Acetyl-[acyl-carrier protein] + Malonyl-[acyl-carrier protein] => Acetoacetyl-[acp]. Reaction R04355 (fabFn, fabFc, fabF, LPC_1412), as in step 1 of module M00083.
- Alternative to steps 3-4: Acetyl-CoA + Malonyl-[acyl-carrier protein] => Acetoacetyl-[acp]. Acetyl-CoA + Malonyl-[acyl-carrier protein] <=> Acetoacetyl-[acp] + CoA + CO2 (R10707, EC 2.3.1.180). Catalysed by 3-oxoacyl-[acyl-carrier-protein] synthase III: fabH (LPC_0809), LPC_1060, LPC_1695, fabH (LPC_1700).

[Further reactions]
- Hexadecanoic acid => Palmitoyl-CoA. ATP + Hexadecanoic acid + CoA <=> AMP + Palmitoyl-CoA + Diphosphate (R01280, EC 6.2.1.3). Catalysed by long-chain-fatty-acid---CoA ligase: fadD-1 (LPC_0976), LPC_1697, LPC_2334.
- Acyl-[acyl-carrier protein] + Malonyl-[acyl-carrier protein] => 3-Oxoacyl-[acyl-carrier protein]. Acyl-[acyl-carrier protein] + Malonyl-[acyl-carrier protein] <=> 3-Oxoacyl-[acyl-carrier protein] + CO2 + Acyl-carrier protein (R02768, EC 2.3.1.179, 2.3.1.41). Catalysed by 3-oxoacyl-[acyl-carrier-protein] synthase I: fabFn, fabFc; 3-oxoacyl-[acyl-carrier-protein] synthase II: fabF, LPC_1412.
- 3-Oxoacyl-[acyl-carrier protein] <=> (3R)-3-Hydroxyacyl-[acyl-carrier protein]. (3R)-3-Hydroxyacyl-[acyl-carrier protein] + NADP+ <=> 3-Oxoacyl-[acyl-carrier protein] + NADPH + H+ (R02767, EC 1.1.1.100). Catalysed by 3-oxoacyl-[acyl-carrier protein] reductase: LPC_0811, fabG.
- (3R)-3-Hydroxyacyl-[acyl-carrier protein] <=> trans-2,3-Dehydroacyl-[acyl-carrier protein]. (3R)-3-Hydroxyacyl-[acyl-carrier protein] <=> trans-2,3-Dehydroacyl-[acyl-carrier protein] + H2O (R10208, EC 4.2.1.59). Catalysed by 3-hydroxyacyl-[acyl-carrier-protein] dehydratase: LPC_2836.
- trans-2,3-Dehydroacyl-[acyl-carrier protein] <=> Acyl-[acyl-carrier protein]. Acyl-[acyl-carrier protein] + NAD+ <=> trans-2,3-Dehydroacyl-[acyl-carrier protein] + NADH + H+ (R01403, EC 1.3.1.9). Catalysed by enoyl-[acyl-carrier protein] reductase I: fabI.
- trans-2,3-Dehydroacyl-[acyl-carrier protein] <=> Acyl-[acyl-carrier protein]. Acyl-[acyl-carrier protein] + NADP+ <=> trans-2,3-Dehydroacyl-[acyl-carrier protein] + NADPH + H+ (R01404, EC 1.3.1.10). Catalysed by enoyl-[acyl-carrier protein] reductase I: fabI.
- Hexadecanoyl-[acp] + Malonyl-[acyl-carrier protein] => 3-Oxostearoyl-[acp]. Hexadecanoyl-[acp] + Malonyl-[acyl-carrier protein] <=> 3-Oxostearoyl-[acp] + Acyl-carrier protein + CO2 (R07762, EC 2.3.1.179, 2.3.1.41). Catalysed by 3-oxoacyl-[acyl-carrier-protein] synthase I: fabFn, fabFc; 3-oxoacyl-[acyl-carrier-protein] synthase II: fabF, LPC_1412.
- 3-Oxostearoyl-[acp] <=> (3R)-3-Hydroxyoctadecanoyl-[acyl-carrier protein]. 3-Oxostearoyl-[acp] + NADPH + H+ <=> (3R)-3-Hydroxyoctadecanoyl-[acyl-carrier protein] + NADP+ (R07763, EC 1.1.1.100). Catalysed by 3-oxoacyl-[acyl-carrier protein] reductase: LPC_0811, fabG.
- (3R)-3-Hydroxyoctadecanoyl-[acyl-carrier protein] <=> (2E)-Octadecenoyl-[acp]. (3R)-3-Hydroxyoctadecanoyl-[acyl-carrier protein] <=> (2E)-Octadecenoyl-[acp] + H2O (R07764, EC 2.3.1.-, 4.2.1.-). Catalysed by 3-hydroxyacyl-[acyl-carrier-protein] dehydratase: LPC_2836.
- (2E)-Octadecenoyl-[acp] <=> Octadecanoyl-[acyl-carrier protein]. (2E)-Octadecenoyl-[acp] + NADH + H+ <=> Octadecanoyl-[acyl-carrier protein] + NAD+ (R07765, EC 1.3.1.9). Catalysed by enoyl-[acyl-carrier protein] reductase I: fabI.
- Long-chain fatty acid => Long-chain acyl-CoA. ATP + Long-chain fatty acid + CoA <=> AMP + Diphosphate + Long-chain acyl-CoA (R00390, EC 6.2.1.3). Catalysed by long-chain-fatty-acid---CoA ligase: fadD-1, LPC_1697, LPC_2334.

[Other genes on the map]
- LPC_0812: hypothetical protein [K02078]
- LPC_1701: acyl carrier protein [K02078]

[Modules complete in this genome]
- beta-Oxidation, acyl-CoA synthesis (M00086)
- Fatty acid biosynthesis, initiation (M00082)
- Fatty acid biosynthesis, elongation (M00083)
